Viral life cycle - HIV-1 - Halobaculum sp. CBA1158
KEGG pathway hacb03250
Organism: Halobaculum sp. CBA1158 (Prokaryotes > Archaea > Methanobacteriota > Halobaculum)
The steps and any description are KEGG's general ones. This genome's genes are matched to them by orthology.
Class: Genetic Information Processing > Information processing in viruses

Genes:
* Hbl1158_12770: peptidylprolyl isomerase [K03767; EC 5.2.1.8]
* Hbl1158_01235: DNA-directed RNA polymerase, subunit E'' [K15171]
* Hbl1158_02275: transcription elongation factor Spt5 [K15172]
